Hydrogen sulfide biosynthesis in Desulfobacca acetoxidans DSM 11109

Class: Sulfur metabolism. Proteins placed by automatic annotation (unreviewed entries).

Sub-pathway: sulfite from sulfate
Step 1 of 3: sulfate adenylyltransferase (EC 2.7.7.4). Genes: sat (Desac_0738, F2NF62)
  sulfate + ATP + H(+) = adenosine 5'-phosphosulfate + diphosphate [RHEA:18133]
